Teichoic acid biosynthesis in Fervidicella metallireducens AeB

Class: Cell wall biogenesis. Proteins placed by automatic annotation (unreviewed entries).

Member: N-acetylglucosaminyldiphosphoundecaprenol N-acetyl-beta-D-mannosaminyltransferase (EC 2.4.1.187). Genes: Q428_12225 (A0A017RSA7)
  UDP-N-acetyl-alpha-D-mannosamine + N-acetyl-alpha-D-glucosaminyl-di-trans,octa-cis-undecaprenyl diphosphate = N-acetyl-beta-D-mannosaminyl-(1->4)-N-acetyl-alpha-D-glucosaminyl di-trans,octa-cis-undecaprenyl diphosphate + UDP + H(+) [RHEA:16053]
